Pathway: Starch and sucrose metabolism - Cephus cinctus (wheat stem sawfly)
KEGG pathway ccin00500
Organism: Cephus cinctus (wheat stem sawfly) (Eukaryotes > Animals > Insects > Hymenoptera)
Projected from a reference pathway through KEGG orthologs, so not all of it need apply to this organism.
Class: Metabolism > Carbohydrate metabolism

Glycogen degradation, glycogen => glucose-6P (module M00855, complete in this genome)
1) Starch => D-Glucose 1-phosphate. Starch + Orthophosphate <=> Amylose + D-Glucose 1-phosphate (R02111, EC 2.4.1.1). Catalysed by glycogen phosphorylase: Glyp (107270326); glycogen debranching enzyme: 107270664.
2) D-Glucose 1-phosphate <=> D-Glucose 6-phosphate (R08639, EC 5.4.2.2). Catalysed by phosphoglucomutase: Pgm1 (107268941).

Glycogen biosynthesis, glucose-1P => glycogen/starch (module M00854, partly present)
1) D-Glucose 1-phosphate => UDP-glucose. UTP + D-Glucose 1-phosphate <=> Diphosphate + UDP-glucose (R00289, EC 2.7.7.9). Catalysed by UTP--glucose-1-phosphate uridylyltransferase: UGP (107269099).
2) UDP-glucose => Amylose. UDP-glucose + Amylose <=> UDP + Amylose (R00292, EC 2.4.1.11). Catalysed by glycogen synthase: GlyS (107271284).
3) From the substrate of step 1: D-Glucose 1-phosphate => ADP-glucose. Reaction R00948. No gene is listed for this step.
4) ADP-glucose => Amylose. Reaction R02421. No gene is listed for this step.
5) Amylose <=> Starch (R02110, EC 2.4.1.18). Catalysed by 1,4-alpha-glucan branching enzyme: AGBE (107271151).

Further reactions
  D-Glucose => D-Glucose 6-phosphate. ATP + D-Glucose <=> ADP + D-Glucose 6-phosphate (R00299, EC 2.7.1.1). Catalysed by hexokinase: 107265122, Hex-A (107263084).
  D-Glucose 6-phosphate => D-Glucose. D-Glucose 6-phosphate + H2O <=> D-Glucose + Orthophosphate (R00303, EC 3.1.3.9). Catalysed by glucose-6-phosphatase: 107271575.
  alpha,alpha-Trehalose => D-Glucose. alpha,alpha-Trehalose + H2O <=> 2 D-Glucose (R00010, EC 3.2.1.28). Catalysed by alpha,alpha-trehalase: 107265667, 107267329.
  D-Glucose 6-phosphate <=> D-Fructose 6-phosphate (R00771, EC 5.3.1.9). Catalysed by glucose-6-phosphate isomerase: Pgi (107270682).
  UDP-glucose + D-Glucose 6-phosphate => alpha,alpha'-Trehalose 6-phosphate. UDP-glucose + alpha-D-Glucose 6-phosphate <=> UDP + alpha,alpha'-Trehalose 6-phosphate (R02737, EC 2.4.1.15). Catalysed by trehalose 6-phosphate synthase/phosphatase: Tps1 (107264760).
  alpha,alpha'-Trehalose 6-phosphate => alpha,alpha-Trehalose. alpha,alpha'-Trehalose 6-phosphate + H2O <=> alpha,alpha-Trehalose + Orthophosphate (R02778, EC 3.1.3.12). Catalysed by trehalose 6-phosphate synthase/phosphatase: Tps1.
  Cellulose => Cellodextrin. Cellulose + H2O <=> Cellulose + Cellodextrin (R11307, EC 3.2.1.4). Catalysed by endoglucanase: 107266696.
  Cellodextrin <=> Cellobiose (R11308, EC 3.2.1.4). Catalysed by endoglucanase: 107266696.
  Maltose => D-Glucose. Maltose + H2O <=> 2 D-Glucose (R00028, EC 3.2.1.20). Catalysed by alpha-glucosidase: 107273533, 107273534, 107273536, 107266016, 107274583, 107264438, 107270112, 107270114, 107268502, 107270113; lysosomal alpha-glucosidase: 107273209, 107264133.
  Sucrose => D-Glucose + D-Fructose. Sucrose + H2O <=> D-Fructose + D-Glucose (R00801, EC 3.2.1.20). Catalysed by alpha-glucosidase: 107273533, 107273534, 107273536, 107266016, 107274583, 107264438, 107270112, 107270114, 107268502, 107270113; lysosomal alpha-glucosidase: 107273209, 107264133.
  D-Fructose => D-Fructose 6-phosphate. ATP + D-Fructose <=> ADP + D-Fructose 6-phosphate (R00760, EC 2.7.1.1). Catalysed by hexokinase: 107265122, Hex-A.

Other genes on the map
  Pgm2a (107263717): glucose 1,6-bisphosphate synthase [K15779; EC 5.4.2.2, 5.4.2.7]

Modules complete in this genome
  Glycogen degradation, glycogen => glucose-6P (M00855)
